Organism: Actinoplanes lutulentus. Proteins placed by automatic annotation (unreviewed entries).

Sub-pathway: glycine from L-serine
Step 1 of 1: glycine hydroxymethyltransferase (EC 2.1.2.1). Genes: glyA (B0I29_125162, A0A327Z0I7), glyA (B0I29_103692, A0A327ZHM0)
  (6R)-5,10-methylene-5,6,7,8-tetrahydrofolate + glycine + H2O = (6S)-5,6,7,8-tetrahydrofolate + L-serine [RHEA:15481]

Pathway: glycine biosynthesis (amino-acid biosynthesis) in Actinoplanes lutulentus.
